Organism: Calamus simplicifolius
Source: MapMan bin assignment (PLAZA 5.0)

Light (81):
CALSI_Maker00028186, CALSI_Maker00027605, CALSI_Maker00030965, CALSI_Maker00041206, CALSI_Maker00024576, CALSI_Maker00012914, CALSI_Maker00002356, CALSI_Maker00037140, CALSI_Maker00017878, CALSI_Maker00014292, CALSI_Maker00050471, CALSI_Maker00000878, CALSI_Maker00035626, CALSI_Maker00037639, CALSI_Maker00028859, CALSI_Maker00018831, CALSI_Maker00045161, CALSI_Maker00036246, CALSI_Maker00013048, CALSI_Maker00031271, CALSI_Maker00036659, CALSI_Maker00046390, CALSI_Maker00018830, CALSI_Maker00046794, CALSI_Maker00036708,
CALSI_Maker00002570, CALSI_Maker00017419, CALSI_Maker00034646, CALSI_Maker00031011, CALSI_Maker00045945, CALSI_Maker00038048, CALSI_Maker00042746, CALSI_Maker00017037, CALSI_Maker00038504, CALSI_Maker00033931, CALSI_Maker00024521, CALSI_Maker00002248, CALSI_Maker00048073, CALSI_Maker00025652, CALSI_Maker00006174, CALSI_Maker00043589, CALSI_Maker00016228, CALSI_Maker00034999, CALSI_Maker00038959, CALSI_Maker00026266, CALSI_Maker00001575, CALSI_Maker00045806, CALSI_Maker00036189, CALSI_Maker00040997, CALSI_Maker00001066,
CALSI_Maker00027721, CALSI_Maker00039346, CALSI_Maker00026900, CALSI_Maker00004517, CALSI_Maker00004707, CALSI_Maker00037241, CALSI_Maker00042942, CALSI_Maker00050360, CALSI_Maker00044340, CALSI_Maker00022067, CALSI_Maker00016075, CALSI_Maker00000821, CALSI_Maker00050054, CALSI_Maker00049832, CALSI_Maker00032501, CALSI_Maker00026552, CALSI_Maker00011138, CALSI_Maker00024603, CALSI_Maker00020966, CALSI_Maker00036483, CALSI_Maker00032040, CALSI_Maker00050876, CALSI_Maker00037821, CALSI_Maker00034072, CALSI_Maker00030501,
CALSI_Maker00021426, CALSI_Maker00004514, CALSI_Maker00025124, CALSI_Maker00003163, CALSI_Maker00030106, CALSI_Maker00027940

Symbiont (44):
CALSI_Maker00038176 CALSI_Maker00018405 CALSI_Maker00033013 CALSI_Maker00016822 CALSI_Maker00037577 CALSI_Maker00036004 CALSI_Maker00044674 CALSI_Maker00018356 CALSI_Maker00005148 CALSI_Maker00020192 CALSI_Maker00021210 CALSI_Maker00016014 CALSI_Maker00024886 CALSI_Maker00045417 CALSI_Maker00002427 CALSI_Maker00002977 CALSI_Maker00020198 CALSI_Maker00032149 CALSI_Maker00048102 CALSI_Maker00006289 CALSI_Maker00048855 CALSI_Maker00017652 CALSI_Maker00035984 CALSI_Maker00007747 CALSI_Maker00007705
CALSI_Maker00022617 CALSI_Maker00004163 CALSI_Maker00024680 CALSI_Maker00003105 CALSI_Maker00013346 CALSI_Maker00006064 CALSI_Maker00034891 CALSI_Maker00041297 CALSI_Maker00044878 CALSI_Maker00044753 CALSI_Maker00047091 CALSI_Maker00028782 CALSI_Maker00010227 CALSI_Maker00049449 CALSI_Maker00033338 CALSI_Maker00008782 CALSI_Maker00012217 CALSI_Maker00023508 CALSI_Maker00035777

Virus (32):
CALSI_Maker00010099, CALSI_Maker00013351, CALSI_Maker00019709, CALSI_Maker00022265, CALSI_Maker00037964, CALSI_Maker00001203, CALSI_Maker00040860, CALSI_Maker00006854, CALSI_Maker00040785, CALSI_Maker00026422, CALSI_Maker00003132, CALSI_Maker00014951, CALSI_Maker00013061, CALSI_Maker00030504, CALSI_Maker00045932, CALSI_Maker00026053, CALSI_Maker00017080, CALSI_Maker00026424, CALSI_Maker00048142, CALSI_Maker00035667, CALSI_Maker00007499, CALSI_Maker00013111, CALSI_Maker00022930, CALSI_Maker00040826, CALSI_Maker00016268,
CALSI_Maker00021859, CALSI_Maker00020052, CALSI_Maker00024880, CALSI_Maker00027776, CALSI_Maker00010125, CALSI_Maker00048255, CALSI_Maker00007502

Multi-stress (2):
CALSI_Maker00028908 CALSI_Maker00031273

Carbon dioxide (5):
CALSI_Maker00031752, CALSI_Maker00031880, CALSI_Maker00037052, CALSI_Maker00037890, CALSI_Maker00048665

Gravity (17):
CALSI_Maker00000739 CALSI_Maker00008302 CALSI_Maker00012216 CALSI_Maker00015820 CALSI_Maker00016067 CALSI_Maker00021113 CALSI_Maker00022465 CALSI_Maker00022945 CALSI_Maker00024920 CALSI_Maker00030906 CALSI_Maker00033520 CALSI_Maker00034844 CALSI_Maker00037312 CALSI_Maker00041552 CALSI_Maker00042687 CALSI_Maker00047798 CALSI_Maker00049300

Temperature (34):
CALSI_Maker00042796, CALSI_Maker00026722, CALSI_Maker00002661, CALSI_Maker00012029, CALSI_Maker00033125, CALSI_Maker00042942, CALSI_Maker00039321, CALSI_Maker00033722, CALSI_Maker00020624, CALSI_Maker00007668, CALSI_Maker00045756, CALSI_Maker00034068, CALSI_Maker00024521, CALSI_Maker00016655, CALSI_Maker00037142, CALSI_Maker00008203, CALSI_Maker00016874, CALSI_Maker00016908, CALSI_Maker00018828, CALSI_Maker00043374, CALSI_Maker00044464, CALSI_Maker00045743, CALSI_Maker00020579, CALSI_Maker00017514, CALSI_Maker00036894,
CALSI_Maker00029429, CALSI_Maker00039521, CALSI_Maker00030406, CALSI_Maker00002322, CALSI_Maker00045084, CALSI_Maker00048736, CALSI_Maker00035987, CALSI_Maker00020611, CALSI_Maker00022717

Drought (4):
CALSI_Maker00011958, CALSI_Maker00041512, CALSI_Maker00042521, CALSI_Maker00049244

Salinity (28):
CALSI_Maker00004719, CALSI_Maker00004731, CALSI_Maker00004735, CALSI_Maker00008529, CALSI_Maker00008654, CALSI_Maker00013624, CALSI_Maker00014811, CALSI_Maker00014813, CALSI_Maker00014855, CALSI_Maker00015027, CALSI_Maker00016333, CALSI_Maker00018339, CALSI_Maker00019556, CALSI_Maker00020886, CALSI_Maker00025432, CALSI_Maker00025433, CALSI_Maker00025434, CALSI_Maker00025508, CALSI_Maker00025518, CALSI_Maker00027321, CALSI_Maker00037321, CALSI_Maker00037587, CALSI_Maker00041447, CALSI_Maker00043355, CALSI_Maker00044950,
CALSI_Maker00044955, CALSI_Maker00044968, CALSI_Maker00046899

Toxic compounds (16):
CALSI_Maker00001377, CALSI_Maker00001475, CALSI_Maker00005649, CALSI_Maker00012611, CALSI_Maker00021996, CALSI_Maker00028099, CALSI_Maker00028972, CALSI_Maker00028987, CALSI_Maker00028993, CALSI_Maker00032640, CALSI_Maker00035939, CALSI_Maker00043429, CALSI_Maker00043449, CALSI_Maker00043912, CALSI_Maker00046338, CALSI_Maker00047787

Damage (2):
CALSI_Maker00034306 CALSI_Maker00043127

Pathogen (105):
CALSI_Maker00000128, CALSI_Maker00000181, CALSI_Maker00000323, CALSI_Maker00000971, CALSI_Maker00001460, CALSI_Maker00002460, CALSI_Maker00002769, CALSI_Maker00004120, CALSI_Maker00005265, CALSI_Maker00005317, CALSI_Maker00006573, CALSI_Maker00010063, CALSI_Maker00010432, CALSI_Maker00011272, CALSI_Maker00011441, CALSI_Maker00011674, CALSI_Maker00012482, CALSI_Maker00013722, CALSI_Maker00014170, CALSI_Maker00014842, CALSI_Maker00015099, CALSI_Maker00016113, CALSI_Maker00016116, CALSI_Maker00016773, CALSI_Maker00017439,
CALSI_Maker00017617, CALSI_Maker00017720, CALSI_Maker00018986, CALSI_Maker00019101, CALSI_Maker00020786, CALSI_Maker00022361, CALSI_Maker00023294, CALSI_Maker00023522, CALSI_Maker00023881, CALSI_Maker00024199, CALSI_Maker00024622, CALSI_Maker00024653, CALSI_Maker00024675, CALSI_Maker00024708, CALSI_Maker00025342, CALSI_Maker00025735, CALSI_Maker00026161, CALSI_Maker00027457, CALSI_Maker00027925, CALSI_Maker00027927, CALSI_Maker00028548, CALSI_Maker00028913, CALSI_Maker00029080, CALSI_Maker00030553, CALSI_Maker00030571,
CALSI_Maker00030722, CALSI_Maker00030917, CALSI_Maker00031449, CALSI_Maker00031900, CALSI_Maker00031905, CALSI_Maker00032659, CALSI_Maker00033854, CALSI_Maker00034218, CALSI_Maker00034498, CALSI_Maker00034503, CALSI_Maker00034507, CALSI_Maker00034513, CALSI_Maker00034515, CALSI_Maker00034519, CALSI_Maker00034520, CALSI_Maker00034525, CALSI_Maker00034530, CALSI_Maker00034915, CALSI_Maker00035625, CALSI_Maker00036508, CALSI_Maker00036623, CALSI_Maker00036957, CALSI_Maker00036970, CALSI_Maker00037632, CALSI_Maker00037874,
CALSI_Maker00038010, CALSI_Maker00038466, CALSI_Maker00038709, CALSI_Maker00039097, CALSI_Maker00039517, CALSI_Maker00039523, CALSI_Maker00039527, CALSI_Maker00040006, CALSI_Maker00040281, CALSI_Maker00040885, CALSI_Maker00041198, CALSI_Maker00041391, CALSI_Maker00041642, CALSI_Maker00042650, CALSI_Maker00043793, CALSI_Maker00044255, CALSI_Maker00044672, CALSI_Maker00046545, CALSI_Maker00047295, CALSI_Maker00047662, CALSI_Maker00047700, CALSI_Maker00047779, CALSI_Maker00047799, CALSI_Maker00048650, CALSI_Maker00048660,
CALSI_Maker00048867, CALSI_Maker00050068, CALSI_Maker00050498, CALSI_Maker00050836, CALSI_Maker00050858

MapMan bin: External stimuli response
Identifier: 26
Child terms with annotated genes: External stimuli response > light (81); External stimuli response > symbiont (44); External stimuli response > virus (32); External stimuli response > multi-stress (2); External stimuli response > carbon dioxide (5); External stimuli response > gravity (17); External stimuli response > temperature (34); External stimuli response > drought (4); External stimuli response > salinity (28); External stimuli response > toxic compounds (16); External stimuli response > damage (2); External stimuli response > pathogen (105)
